Pathway: Propanoate metabolism - Flavobacterium litorale
KEGG pathway flo00640
Organism: Flavobacterium litorale (Prokaryotes > Bacteria > Bacteroidota > Flavobacterium)
Derived from the reference map by orthology, which does not show that the pathway is active here.
Class: Metabolism > Carbohydrate metabolism

Propanoyl-CoA metabolism, propanoyl-CoA => succinyl-CoA (module M00741, partly present)
1. Propanoyl-CoA => (S)-Methylmalonyl-CoA. ATP + Propanoyl-CoA + HCO3- <=> ADP + Orthophosphate + (S)-Methylmalonyl-CoA (R01859, EC 6.4.1.3). Catalysed by propionyl-CoA carboxylase beta subunit: K1I41_04935.
2. (S)-Methylmalonyl-CoA <=> (R)-Methylmalonyl-CoA. (R)-Methylmalonyl-CoA <=> (S)-Methylmalonyl-CoA (R02765, EC 5.1.99.1). Catalysed by methylmalonyl-CoA/ethylmalonyl-CoA epimerase: mce (K1I41_02830).
3. (R)-Methylmalonyl-CoA <=> Succinyl-CoA (R00833, EC 5.4.99.2). Catalysed by methylmalonyl-CoA mutase: K1I41_00615, scpA (K1I41_00620).

Further reactions
  (Z)-But-2-ene-1,2,3-tricarboxylate <=> (2S,3R)-3-Hydroxybutane-1,2,3-tricarboxylate. (2S,3R)-3-Hydroxybutane-1,2,3-tricarboxylate <=> (Z)-But-2-ene-1,2,3-tricarboxylate + H2O (R04425, EC 4.2.1.99). Catalysed by aconitate hydratase A / 2-methylisocitrate dehydratase: K1I41_00555.
  Propanoyl-CoA <=> Propionyladenylate. Propionyladenylate + CoA <=> AMP + Propanoyl-CoA (R00926, EC 6.2.1.1). Catalysed by acetyl-CoA synthetase: acs (K1I41_10045).
  Propionyladenylate <=> Propanoate. ATP + Propanoate <=> Diphosphate + Propionyladenylate (R01354, EC 6.2.1.1). Catalysed by acetyl-CoA synthetase: acs.
  Thiamin diphosphate + 2-Oxobutanoate => 2-(alpha-Hydroxypropyl)thiamine diphosphate. 2-Oxobutanoate + Thiamin diphosphate <=> 2-(alpha-Hydroxypropyl)thiamine diphosphate + CO2 (R10996, EC 1.2.4.4). Catalysed by 2-oxoisovalerate dehydrogenase E1 component: K1I41_09275.
  2-(alpha-Hydroxypropyl)thiamine diphosphate + Enzyme N6-(lipoyl)lysine <=> Enzyme N6-(S-propyldihydrolipoyl)lysine + Thiamin diphosphate (R10997, EC 1.2.4.4). Catalysed by 2-oxoisovalerate dehydrogenase E1 component: K1I41_09275.
  Enzyme N6-(dihydrolipoyl)lysine => Enzyme N6-(lipoyl)lysine. Enzyme N6-(dihydrolipoyl)lysine + NAD+ <=> Enzyme N6-(lipoyl)lysine + NADH + H+ (R07618, EC 1.8.1.4). Catalysed by dihydrolipoyl dehydrogenase: lpdA (K1I41_10375), lpdA (K1I41_10655).
  Acetyl-CoA => Malonyl-CoA. ATP + Acetyl-CoA + HCO3- <=> ADP + Orthophosphate + Malonyl-CoA (R00742, EC 6.4.1.2). Catalysed by acetyl-CoA carboxylase, biotin carboxylase subunit: accC (K1I41_02515), accC (K1I41_04940); acetyl-CoA carboxylase carboxyl transferase subunit alpha: K1I41_07470; acetyl-CoA carboxylase carboxyl transferase subunit beta: accD (K1I41_05955); acetyl-CoA carboxylase biotin carboxyl carrier protein: accB (K1I41_02520).
  Succinate <=> Succinyl-CoA. ATP + Succinate + CoA <=> ADP + Orthophosphate + Succinyl-CoA (R00405, EC 6.2.1.5). Catalysed by succinyl-CoA synthetase alpha subunit: sucD (K1I41_09975); succinyl-CoA synthetase beta subunit: sucC (K1I41_10075).
  Glycerone phosphate => Methylglyoxal. Glycerone phosphate <=> Methylglyoxal + Orthophosphate (R01016, EC 4.2.3.3). Catalysed by methylglyoxal synthase: K1I41_08805.
  Methylglyoxal => Hydroxyacetone. Methylglyoxal + NADPH + H+ <=> Hydroxyacetone + NADP+ (R02528, EC 1.1.1.-). Catalysed by NADP-dependent alcohol dehydrogenase: K1I41_03435.

Compounds on the reference map, across all species
Acetyl-CoA; Succinate; Thiamin diphosphate; Malonyl-CoA; Succinyl-CoA; beta-Alanine; Propanoyl-CoA; 2-Oxobutanoate; Glycerone phosphate; Propanoate; (S)-Lactate; 3-Oxopropanoate; (S)-Lactaldehyde; Propanal; Acrylic acid; Methylglyoxal; Propane-1,2-diol; (S)-Methylmalonyl-CoA; Propynoate; Lactoyl-CoA; Propenoyl-CoA; 3-Hydroxypropanoate; (R)-Methylmalonyl-CoA; Methylmalonate; 2-Methylcitrate; beta-Alanyl-CoA; Propanoyl phosphate; (Z)-But-2-ene-1,2,3-tricarboxylate; (2S,3R)-3-Hydroxybutane-1,2,3-tricarboxylate; Hydroxyacetone; 3-Hydroxypropionyl-CoA; Propane-1-ol; Propionyladenylate; 2-Hydroxybutanoic acid; 3-Oxopropionyl-CoA; (S)-Methylmalonate semialdehyde; Enzyme N6-(lipoyl)lysine; Enzyme N6-(dihydrolipoyl)lysine; 2-(alpha-Hydroxypropyl)thiamine diphosphate; Enzyme N6-(S-propyldihydrolipoyl)lysine; 2-Methyl-trans-aconitate

Related pathways
  Glycolysis / Gluconeogenesis; Citrate cycle (TCA cycle); Glycine, serine and threonine metabolism; Cysteine and methionine metabolism; Valine, leucine and isoleucine degradation; beta-Alanine metabolism; Pyruvate metabolism; Pantothenate and CoA biosynthesis
